Entner-Doudoroff pathway in Actinopolymorpha singaporensis DSM 22024

Genome GCF_900104745.1 (Actinomycetota); 1 of 1 orthologous groups present.

- Eda, 2-keto-3-deoxy-6-phosphogluconate aldolase (COG0800; EC 4.1.2.14): BLU27_RS01850 (WP_092649963.1, 219 aa)
